Atrazine degradation - Paenibacillus polysaccharolyticus WG01
KEGG pathway ppos00791
Organism: Paenibacillus polysaccharolyticus WG01
Derived from the reference map by orthology, which does not show that the pathway is active here.
Only part of this genome's gene assignments is listed here.
Class: Metabolism > Xenobiotics biodegradation and metabolism

Reactions:
- Urea => CO2. Urea + H2O <=> CO2 + 2 Ammonia (R00131, EC 3.5.1.5). Catalysed by urease subunit alpha: ureC (ACBP56_29290).
- Urea => HCO3-. Urea + 2 H2O <=> HCO3- + 2 Ammonia (R13420, EC 3.5.1.5). Catalysed by urease subunit alpha: ureC.
